L-cysteine biosynthesis in Segetibacter aerophilus

Class: Amino-acid biosynthesis. Proteins placed by automatic annotation (unreviewed entries).

Sub-pathway: L-cysteine from L-serine
Step 2 of 2: cysteine synthase (EC 2.5.1.47). Genes: cysM (SAE01_39200, A0A512BHH8)
  O-acetyl-L-serine + hydrogen sulfide = L-cysteine + acetate [RHEA:14829]
